Type V secretion system in Enhydrobacter bin 2004

Genome GCF_030246845.1 (Alphaproteobacteria); 1 of 4 orthologous groups present.

- TamB, Autotransporter translocation and assembly protein TamB (COG2911): OJF58_RS11370 (WP_300784356.1, 1411 aa)
Not found in this genome: FhaC (COG2831), Hia (COG5295), EstA (COG5571)
